One subsystem of EMBL GEMs Thermanaeromonas toyohensis ToBE, a genome-scale metabolic model of Thermanaeromonas toyohensis ToBE: 9 reactions and 7 genes.
The model file names no subsystems; reactions are grouped by the subsystem or pathway that their identifiers have in BiGG, VMH, KEGG or MetaCyc, so a group may be only a fragment of its pathway.

- L-Alanine + H2O + Nicotinamide adenine dinucleotide => H+ + Nicotinamide adenine dinucleotide - reduced + Ammonium + Pyruvate in the cytosol. L-alanine dehydrogenase (EC 1.4.1.1), encoded by WP_084663021.1 or WP_084664772.1.
- Acetyl-CoA + H2O + Pyruvate => Coenzyme A + H+ + Citramalate in the cytosol. Citramalate synthase, encoded by WP_084663410.1.
- Citramalate <=> H2O + Citraconate in the cytosol. Citramalate dehydratase, no gene assigned.
- H2O + Citraconate <=> D-erythro-3-Methylmalate in the cytosol. 3-methylmalate hydratase (EC 4.2.1.35), no gene assigned.
- Nicotinamide adenine dinucleotide + D-erythro-3-Methylmalate => H+ + Nicotinamide adenine dinucleotide - reduced + 2-methyl-3-oxosuccinate in the cytosol. 3-methylmalate dehydrogenase (EC 1.1.1), encoded by WP_084663408.1.
- H+ + 2-methyl-3-oxosuccinate => 2-Oxobutanoate + CO2 in the cytosol. 2-methyl-3-oxosuccinate decarboxylation (EC 4.1.1.3), spontaneous (no gene).
- N2-Acetyl-L-ornithine + L-Glutamate <=> N-Acetyl-L-glutamate + Ornithine in the cytosol. Ornithine transacetylase (EC 2.3.1.35), encoded by WP_084663325.1 or WP_084666890.1.
- ATP + Coenzyme A + 4-Hydroxyphenylacetate => AMP + Diphosphate + 4 Hydroxyphenylacetyl CoA C29H42N7O18P3S in the cytosol. Phenylacetate-CoA ligase (hydroxyphenylacetate) (EC 6.2.1.-), encoded by WP_084664002.1.
- ATP + Coenzyme A + Indole 3 acetate => AMP + Diphosphate + S-2-(indol-3-yl)acetyl-CoA in the cytosol. Phenylacetate-CoA ligase (indoleacetate), encoded by WP_084664002.1.

Genes: WP_084663408.1, WP_084663021.1, WP_084664772.1, WP_084663410.1, WP_084663325.1, WP_084666890.1, WP_084664002.1

Subsystem: Amino Acid Metabolism